5-phospho-alpha-D-ribose 1-diphosphate biosynthesis in Hydrogenovibrio thermophilus

Class: Metabolic intermediate biosynthesis. Proteins placed by automatic annotation (unreviewed entries).

Sub-pathway: 5-phospho-alpha-D-ribose 1-diphosphate from D-ribose 5-phosphate (route I)
Step 1 of 1: ribose-phosphate diphosphokinase (EC 2.7.6.1). Genes: prs (EPV75_02380, A0A451G522)
  D-ribose 5-phosphate + ATP = 5-phospho-alpha-D-ribose 1-diphosphate + AMP + H(+) [RHEA:15609]
